# Integrated stress response (ISR) signaling pathway - Malassezia restricta
KEGG pathway mrt04156
Organism: Malassezia restricta (Eukaryotes > Fungi > Basidiomycetes > Malasseziomycetes)
Genes are placed on KEGG's reference pathway by orthology. The organism may not use every step.
Class: Cellular Processes > Cell growth and death

[Genes]
MRET_1298: heat shock 70kDa protein 5 [K09490; EC 5.6.1.10]
MRET_1612: eukaryotic translation initiation factor 2-alpha kinase 4 [K16196; EC 2.7.11.1]
MRET_1545: GABA(A) receptor-associated protein [K08341]
MRET_4028: molecular chaperone HtpG [K04079]
MRET_1735: mitochondrial intermembrane space protein [K22758]
MRET_2875: mitochondrial inner membrane [K23010; EC 3.4.24.-]
MRET_4237: ATP-dependent Lon protease [K08675; EC 3.4.21.53]
MRET_1698: translation initiation factor 2 subunit 1 [K03237]
MRET_0805: translation initiation factor 2 subunit 2 [K03238]
MRET_0641: translation initiation factor 2 subunit 3 [K03242]
MRET_3997: translation initiation factor eIF-2B subunit alpha [K03239]
MRET_2545: translation initiation factor eIF-2B subunit beta [K03754]
MRET_4224: translation initiation factor eIF-2B subunit gamma [K03241]
MRET_0420: translation initiation factor eIF-2B subunit delta [K03680]
MRET_0842: translation initiation factor eIF-2B subunit epsilon [K03240]
MRET_t0012: tRNA-Ile [K14230]
MRET_t0063: tRNA-Met [K14230]
MRET_t0064: tRNA-Met [K14230]
MRET_1956: serine/threonine-protein phosphatase PP1 catalytic subunit [K06269; EC 3.1.3.16]
MRET_3057: serine/threonine-protein phosphatase PP1 catalytic subunit [K06269; EC 3.1.3.16]
MRET_1395: molecular chaperone DnaK [K04043]
MRET_3857: chaperonin GroEL [K04077; EC 5.6.1.7]
MRET_3521: serine/threonine-protein kinase mTOR [K07203; EC 2.7.11.1]
MRET_1849: regulatory associated protein of mTOR [K07204]
MRET_3406: target of rapamycin complex subunit LST8 [K08266]
MRET_0315: telomere length regulation protein [K11137]
MRET_0342: TELO2-interacting protein 1 [K20403]
MRET_4076: DnaJ subfamily A member 5 [K07232; EC 4.3.2.7]
